Organism: Telmatocola sphagniphila SP2T, genome GCF_018398935.1 (Planctomycetota); 4 of 4 orthologous groups of one pathway present.

- ProB, Glutamate 5-kinase (COG0263; EC 2.7.2.11): KIH39_RS14280 (WP_213493916.1, 378 aa)
  L-glutamate + ATP = L-glutamyl 5-phosphate + ADP
- ProA, Gamma-glutamyl phosphate reductase (COG0014; EC 1.2.1.41): KIH39_RS02250 (WP_213497653.1, 427 aa)
  L-glutamate 5-semialdehyde + phosphate + NADP(+) = L-glutamyl 5-phosphate + NADPH + H(+)
- ProC, Pyrroline-5-carboxylate reductase (COG0345; EC 1.5.1.2): KIH39_RS05335 (WP_261352960.1, 273 aa)
  (1) L-proline + NAD(+) = (S)-1-pyrroline-5-carboxylate + NADH + 2 H(+). (2) L-proline + NADP(+) = (S)-1-pyrroline-5-carboxylate + NADPH + 2 H(+)
- OCDMu, Ornithine cyclodeaminase (COG2423; EC 4.3.1.12): KIH39_RS03920 (WP_213497963.1, 317 aa)
  L-ornithine = L-proline + NH4(+)

Pathway or system: Proline biosynthesis.
